Amino acid metabolism > biosynthesis > glutamate family > glutamate-derived amino acids > ornithine > N2-acetylornithine:glutamate acetyltransferase
Lotus japonicus, MapMan bin assignment (PLAZA 5.0)

Identifier: 4.1.1.1.1.5
Parent bin: Amino acid metabolism > biosynthesis > glutamate family > glutamate-derived amino acids > ornithine

Genes assigned to this bin (1):
- Lj5g0017615
